Lipoprotein biosynthesis (diacylglyceryl transfer) in Rhizobium deserti

Class: Protein modification. Proteins placed by automatic annotation (unreviewed entries).

Member: phosphatidylglycerol--prolipoprotein diacylglyceryl transferase (EC 2.5.1.145). Genes: lgt (E2F50_02345, A0A4R5UME0)
  L-cysteinyl-[prolipoprotein] + a 1,2-diacyl-sn-glycero-3-phospho-(1'-sn-glycerol) = an S-1,2-diacyl-sn-glyceryl-L-cysteinyl-[prolipoprotein] + sn-glycerol 1-phosphate + H(+) [RHEA:56712]
